Ribosome 50S subunit in Cellulomonas fimi ATCC 484

Genome GCF_000212695.1 (Actinomycetota); 33 of 33 orthologous groups present.

- RplA, Ribosomal protein L1 (COG0081): CELF_RS04965 (WP_013770150.1, 239 aa)
- RplB, Ribosomal protein L2 (COG0090): CELF_RS05060 (WP_013770168.1, 278 aa)
- RplC, Ribosomal protein L3 (COG0087): CELF_RS05045 (WP_013770165.1, 219 aa)
- RplD, Ribosomal protein L4 (COG0088): CELF_RS05050 (WP_013770166.1, 229 aa)
- RplE, Ribosomal protein L5 (COG0094): CELF_RS05105 (WP_013770177.1, 188 aa)
- RplF, Ribosomal protein L6P/L9E (COG0097): CELF_RS05120 (WP_013770180.1, 179 aa)
- RplI, Ribosomal protein L9 (COG0359): CELF_RS19095 (WP_013772909.1, 149 aa)
- RplJ, Ribosomal protein L10 (COG0244): CELF_RS04995 (WP_013770156.1, 176 aa)
- RplK, Ribosomal protein L11 (COG0080): CELF_RS04960 (WP_013770149.1, 143 aa)
- RplL, Ribosomal protein L7/L12 (COG0222): CELF_RS05000 (WP_013770157.1, 129 aa)
- RplM, Ribosomal protein L13 (COG0102): CELF_RS05240 (WP_013770203.1, 149 aa)
- RplN, Ribosomal protein L14 (COG0093): CELF_RS05095 (WP_013770175.1, 122 aa)
- RplO, Ribosomal protein L15 (COG0200): CELF_RS05140 (WP_013770184.1, 237 aa)
- RplP, Ribosomal protein L16/L10AE (COG0197): CELF_RS05080 (WP_013770172.1, 138 aa)
- RplQ, Ribosomal protein L17 (COG0203): CELF_RS05190 (WP_013770193.1, 173 aa)
- RplR, Ribosomal protein L18 (COG0256): CELF_RS05125 (WP_013770181.1, 123 aa)
- RplS, Ribosomal protein L19 (COG0335): CELF_RS07575 (WP_013770666.1, 120 aa)
- RplT, Ribosomal protein L20 (COG0292): CELF_RS08285 (WP_013770805.1, 127 aa)
- RplU, Ribosomal protein L21 (COG0261): CELF_RS12240 (WP_197722558.1, 102 aa)
- RplV, Ribosomal protein L22 (COG0091): CELF_RS05070 (WP_013770170.1, 122 aa)
- RplW, Ribosomal protein L23 (COG0089): CELF_RS05055 (WP_013770167.1, 100 aa)
- RplX, Ribosomal protein L24 (COG0198): CELF_RS05100 (WP_013770176.1, 113 aa)
- RplY, Ribosomal protein L25 (general stress protein Ctc) (COG1825): CELF_RS15395 (WP_013772193.1, 207 aa)
- RpmA, Ribosomal protein L27 (COG0211): CELF_RS12235 (WP_013771577.1, 85 aa)
- RpmB, Ribosomal protein L28 (COG0227): CELF_RS12345 (WP_013771599.1, 63 aa), CELF_RS15745 (WP_013772260.1, 79 aa)
- RpmC, Ribosomal protein L29 (COG0255): CELF_RS05085 (WP_013770173.1, 79 aa)
- RpmD, Ribosomal protein L30/L7E (COG1841): CELF_RS05135 (WP_013770183.1, 60 aa)
- RpmE, Ribosomal protein L31 (COG0254): CELF_RS14185 (WP_013771961.1, 71 aa), CELF_RS15760 (WP_013772263.1, 90 aa)
- RpmF, Ribosomal protein L32 (COG0333): CELF_RS12300 (WP_013771590.1, 65 aa)
- RpmG, Ribosomal protein L33 (COG0267): CELF_RS04890 (WP_013770136.1, 56 aa), CELF_RS15750 (WP_013772261.1, 57 aa)
- RpmH, Ribosomal protein L34 (COG0230): CELF_RS19245 (WP_010849920.1, 45 aa)
- RpmI, Ribosomal protein L35 (COG0291): CELF_RS08280 (WP_013770804.1, 64 aa)
- RpmJ, Ribosomal protein L36 (COG0257): CELF_RS05170 (WP_013117849.1, 37 aa), CELF_RS15765 (WP_013115415.1, 40 aa)
